L-phenylalanine biosynthesis in Nitrosomonas cryotolerans ATCC 49181

Class: Amino-acid biosynthesis. Proteins placed by automatic annotation (unreviewed entries).

Sub-pathway: phenylpyruvate from prephenate
Step 1 of 1: prephenate dehydratase (EC 4.2.1.51); chorismate mutase (EC 5.4.99.5). Genes: SAMN02743940_1199 (A0A1N6HI55)
  prephenate + H(+) = 3-phenylpyruvate + CO2 + H2O [RHEA:21648]
  chorismate = prephenate [RHEA:13897]
